Pentose and glucuronate interconversions - Polaromonas vacuolata
KEGG pathway pvac00040
Organism: Polaromonas vacuolata (Prokaryotes > Bacteria > Betaproteobacteria > Polaromonas)
Genes are placed on KEGG's reference pathway by orthology. The organism may not use every step.
Class: Metabolism > Carbohydrate metabolism

[Reactions]
D-Xylulose <=> D-Xylulose 5-phosphate. ATP + D-Xylulose <=> ADP + D-Xylulose 5-phosphate (R01639, EC 2.7.1.17). Catalysed by xylulokinase: xylB (HC248_02067).
D-Glucose 1-phosphate => UDP-glucose. UTP + D-Glucose 1-phosphate <=> Diphosphate + UDP-glucose (R00289, EC 2.7.7.9). Catalysed by UTP--glucose-1-phosphate uridylyltransferase: gtaB (HC248_00902).
D-Ribulose 5-phosphate <=> D-Xylulose 5-phosphate (R01529, EC 5.1.3.1). Catalysed by ribulose-phosphate 3-epimerase: rpe (HC248_03354).
Ribitol <=> D-Ribulose. Ribitol + NAD+ <=> D-Ribulose + NADH + H+ (R01895, EC 1.1.1.56). Catalysed by ribitol 2-dehydrogenase: rbtD (HC248_02064).
D-Arabitol <=> D-Xylulose. D-Arabitol + NAD+ <=> D-Xylulose + NADH + H+ (R05604, EC 1.1.1.11). Catalysed by D-arabinitol 4-dehydrogenase: mtlK (HC248_02065).
